A KEGG organism pathway
Organism: Cydia strobilella (spruce-seed moth) (Eukaryotes > Animals > Insects > Lepidoptera)
Derived from the reference map by orthology, which does not show that the pathway is active here.

Reactions
  L-Cysteine => 3-Sulfino-L-alanine. L-Cysteine + Oxygen <=> 3-Sulfino-L-alanine (R00893, EC 1.13.11.20). Catalysed by cysteine dioxygenase: 134752698.
  L-Cysteate => Taurine. L-Cysteate <=> Taurine + CO2 (R01682, EC 4.1.1.15, 4.1.1.29). Catalysed by glutamate decarboxylase: Gad1 (134752943); sulfinoalanine decarboxylase / aspartate 1-decarboxylase: black (134745418), 134755762.
  Taurine => 5-L-Glutamyl-taurine. (5-L-Glutamyl)-peptide + Taurine <=> Peptide + 5-L-Glutamyl-taurine (R01687, EC 2.3.2.2). Catalysed by gamma-glutamyltranspeptidase / glutathione hydrolase: 134740824; gamma-glutamyltranspeptidase / glutathione hydrolase / leukotriene-C4 hydrolase: 134746039, 134746183.
  3-Sulfino-L-alanine => Hypotaurine. 3-Sulfino-L-alanine <=> Hypotaurine + CO2 (R02466, EC 4.1.1.15, 4.1.1.29). Catalysed by glutamate decarboxylase: Gad1; sulfinoalanine decarboxylase / aspartate 1-decarboxylase: black, 134755762.
  Cysteamine => Hypotaurine. Cysteamine + Oxygen <=> Hypotaurine (R02467, EC 1.13.11.19). Catalysed by cysteamine dioxygenase: 134750542.

The pathway described above: Taurine and hypotaurine metabolism - Cydia strobilella (spruce-seed moth)
KEGG pathway cstb00430
Class: Metabolism > Metabolism of other amino acids
